# Vancomycin resistance - Paenibacillus glucanolyticus
KEGG pathway pglu01502
Organism: Paenibacillus glucanolyticus (Prokaryotes > Bacteria > Bacilli > Paenibacillus)
Projected from a reference pathway through KEGG orthologs, so not all of it need apply to this organism.
Only part of this genome's gene assignments is listed here.
Class: Human Diseases > Drug resistance: antimicrobial

Vancomycin (VCM) is a glycopeptide antibiotic agent that inhibits the synthesis of peptidolgycan in the production of bacterial cell walls. It is active in most Gram-positive bacteria and acts by binding to the D-Ala-D-Ala C-terminus of pentapeptide, thus blocking the addition of subunits to the peptidoglycan backbone. The resistance to VCM was first described among enterococci in the late 1980s in Europe. Subsequently, vancomycin-resistant enteococci (VRE) have been observed in many countries. The genes encoding resistance are carried on plasmids that can tranfer themselves from cell to cell and on tranponsons that can jump from plamids to the chromosome. Up to now, at least six resistance operon types are characterized, namely VanA, VanB, VanC, VanD, VanE and VanG. The VanA and VanB operons are detected on plasmids or in the chromosome, whereas the rest are found in the chromosome. In addition, Streptomyces, which is non-pathogenic, non-glycopeptide-producing actinomycete, also shows high-level resistance to VCM. In Streptomyces, novel genes (vanK and vanJ) are characterized with no counterparts found in the resistance clusters of pathogenic bacteria. The expression of vancomycin resistance pathway is induced by the VanS-VanR two component system, and D-Ala-D-Lac or D-Ala-D-Ser dipsipeptides are formed in place of D-Ala-D-Ala dipeptide. Thus, VCM cannot bind to pentadepsipeptide[D-Lac] or pentadepsipeptide[D-Ser]. The D-Ala-D-Lac variation shows high levels of resistance to VCM, especially in VanA type, wheras the D-Ala-D-Ser variation shows low levels of resistance. The modified pepidoglycan can interact with cross-linking enzymes (PBPs), thus cell wall is successfully formed.

Genes:
A3958_21110: phospho-N-acetylmuramoyl-pentapeptide-transferase [K01000; EC 2.7.8.13]
A3958_17635: UDP-N-acetylmuramoyl-tripeptide--D-alanyl-D-alanine ligase [K01929; EC 6.3.2.10]
A3958_21050: D-Ala-D-Ala carboxypeptidase VanY [K07260; EC 3.4.17.14]
